# Viral life cycle - HIV-1 - Spirochaeta africana
KEGG pathway sfc03250
Organism: Spirochaeta africana (Prokaryotes > Bacteria > Spirochaetota > Spirochaeta)
The steps and any description are KEGG's general ones. This genome's genes are matched to them by orthology.
Class: Genetic Information Processing > Information processing in viruses

[Genes]
- Spiaf_2707: peptidyl-prolyl cis-trans isomerase (rotamase) - cyclophilin family [K03767; EC 5.2.1.8]
